Riboflavin metabolism - Maribacter cobaltidurans
KEGG pathway marb00740
Organism: Maribacter cobaltidurans (Prokaryotes > Bacteria > Bacteroidota > Maribacter)
Derived from the reference map by orthology, which does not show that the pathway is active here.
Class: Metabolism > Metabolism of cofactors and vitamins

Riboflavin biosynthesis, plants and bacteria, GTP => riboflavin/FMN/FAD (module M00125, partly present)
(1) GTP => 2,5-Diamino-6-(5-phospho-D-ribosylamino)pyrimidin-4(3H)-one. GTP + 4 H2O <=> Formate + 2,5-Diamino-6-(5-phospho-D-ribosylamino)pyrimidin-4(3H)-one + 2 Orthophosphate (R00425, EC 3.5.4.25). Catalysed by 3,4-dihydroxy 2-butanone 4-phosphate synthase / GTP cyclohydrolase II: ribB (CJ263_00040).
(2) 2,5-Diamino-6-(5-phospho-D-ribosylamino)pyrimidin-4(3H)-one => 5-Amino-6-(5'-phosphoribosylamino)uracil. 2,5-Diamino-6-(5-phospho-D-ribosylamino)pyrimidin-4(3H)-one + H2O <=> 5-Amino-6-(5'-phosphoribosylamino)uracil + Ammonia (R03459, EC 3.5.4.26). Catalysed by diaminohydroxyphosphoribosylaminopyrimidine deaminase / 5-amino-6-(5-phosphoribosylamino)uracil reductase: ribD (CJ263_18020).
(3) 5-Amino-6-(5'-phosphoribosylamino)uracil => 5-Amino-6-(5'-phospho-D-ribitylamino)uracil. 5-Amino-6-(5'-phospho-D-ribitylamino)uracil + NADP+ <=> 5-Amino-6-(5'-phosphoribosylamino)uracil + NADPH + H+ (R03458, EC 1.1.1.193). Catalysed by diaminohydroxyphosphoribosylaminopyrimidine deaminase / 5-amino-6-(5-phosphoribosylamino)uracil reductase: ribD.
(4) 5-Amino-6-(5'-phospho-D-ribitylamino)uracil => 5-Amino-6-(1-D-ribitylamino)uracil. Reaction R07280. No gene is listed for this step.
(5) New starting compound: D-Ribulose 5-phosphate => L-3,4-Dihydroxybutan-2-one 4-phosphate. D-Ribulose 5-phosphate <=> L-3,4-Dihydroxybutan-2-one 4-phosphate + Formate (R07281, EC 4.1.99.12). Catalysed by 3,4-dihydroxy 2-butanone 4-phosphate synthase / GTP cyclohydrolase II: ribB.
(6) 5-Amino-6-(1-D-ribitylamino)uracil + L-3,4-Dihydroxybutan-2-one 4-phosphate => 6,7-Dimethyl-8-(D-ribityl)lumazine. 5-Amino-6-(1-D-ribitylamino)uracil + L-3,4-Dihydroxybutan-2-one 4-phosphate <=> 6,7-Dimethyl-8-(D-ribityl)lumazine + 2 H2O + Orthophosphate (R04457, EC 2.5.1.78). Catalysed by 6,7-dimethyl-8-ribityllumazine synthase: CJ263_00890.
(7) 6,7-Dimethyl-8-(D-ribityl)lumazine => Riboflavin. 2 6,7-Dimethyl-8-(D-ribityl)lumazine <=> Riboflavin + 5-Amino-6-(1-D-ribitylamino)uracil (R00066, EC 2.5.1.9). Catalysed by riboflavin synthase: CJ263_08660.
(8) Riboflavin => FMN. ATP + Riboflavin <=> ADP + FMN (R00549, EC 2.7.1.26). Catalysed by riboflavin kinase / FMN adenylyltransferase: ribF (CJ263_05785).
(9) FMN => FAD. ATP + FMN <=> Diphosphate + FAD (R00161, EC 2.7.7.2). Catalysed by riboflavin kinase / FMN adenylyltransferase: ribF.

Compounds on the reference map, across all species
FAD; GTP; FMN; D-Ribulose 5-phosphate; Dimethylallyl diphosphate; Riboflavin; Ribitol; Reduced riboflavin; 5-Amino-6-(5'-phosphoribosylamino)uracil; 2,5-Diamino-6-(5-phospho-D-ribosylamino)pyrimidin-4(3H)-one; FADH2; Prenol; Lumichrome; Reduced FMN; Dimethylbenzimidazole; 6,7-Dimethyl-8-(D-ribityl)lumazine; 5-Amino-6-(5'-phospho-D-ribitylamino)uracil; 5-Amino-6-(1-D-ribitylamino)uracil; 7-Hydroxy-6-methyl-8-ribityllumazine; L-3,4-Dihydroxybutan-2-one 4-phosphate; 2-Amino-5-formylamino-6-(5-phospho-D-ribosylamino)pyrimidin-4(3H)-one; 2,5-Diamino-6-(5-phospho-D-ribitylamino)pyrimidin-4(3H)-one; Dimethylallyl phosphate; Prenylated FMNH2

Related pathways
  Pentose phosphate pathway; Pentose and glucuronate interconversions; Purine metabolism; Porphyrin metabolism; Terpenoid backbone biosynthesis
